Nitrogen metabolism in Chitinophaga sancti DSM 784
Subsystem of EMBL GEMs Chitinophaga sancti DSM 784, a genome-scale metabolic model of Chitinophaga sancti DSM 784. It holds 10 reactions and 9 genes.
The model file names no subsystems; reactions are grouped by the subsystem or pathway that their identifiers have in BiGG, VMH, KEGG or MetaCyc, so a group may be only a fragment of its pathway.

1. Agmatine deaminase, EC 3.5.3.12
   Agmatine + H2O → H+ + Ammonium + N-Carbamoylputrescine  (cytosol)
   Genes: WP_072357619.1

2. N-carbamoylputrescine amidohydrolase
   2 H+ + 2 H2O + N-Carbamoylputrescine → Bicarbonate + Ammonium + Putrescine  (cytosol)
   Genes: WP_072357621.1

3. Allantoinase, EC 3.5.2.5
   Allantoin + H2O → Allantoate + H+  (cytosol)
   Genes: WP_072360883.1 or WP_072361609.1 or WP_072365502.1

4. GLYCL 2, EC 2.1.2.10
   CO2 + 5,10-Methylenetetrahydrofolate + NADH + Ammonium → Glycine + NAD+ + 5,6,7,8-Tetrahydrofolate  (cytosol)
   Genes: WP_072358745.1

5. Carboxylic acid dissociation
   CO2 + H2O ⇌ Carbonic acid  (cytosol)
   Genes: WP_072366209.1

6. Ferredoxin-nitrate reductase, EC 1.7.7.2
   2 H+ + Nitrate + 2 Reduced ferredoxin → H2O + Nitrite + 2 Oxidized ferredoxin  (cytosol)
   Genes: WP_072361967.1

7. Nitric Oxide reductase (cytochrome b) periplasmic
   Menaquinol 8 [cytosol] + 2 Nitric oxide [periplasm] → Menaquinone 8 [cytosol] + H2O [periplasm] + Nitrous oxide [periplasm]
   Genes: WP_072364543.1

8. Nitrite Reductase (Ubiquinole-8, periplasm)
   3 Ubiquinol-8 [cytosol] + 2 H+ [periplasm] + Nitrite [periplasm] → 3 Ubiquinone-8 [cytosol] + 2 H2O [periplasm] + Ammonium [periplasm]

9. Nitrite Reductase (Menaquinole-8, periplasm)
   3 Menaquinol 8 [cytosol] + 2 H+ [periplasm] + Nitrite [periplasm] → 3 Menaquinone 8 [cytosol] + 2 H2O [periplasm] + Ammonium [periplasm]

10. Ureidoglycolate hydrolase, EC 3.5.3.19
   2 H+ + H2O + (-)-Ureidoglycolate → CO2 + Glyoxylate + 2 Ammonium  (cytosol)

Genes: WP_072357619.1, WP_072360883.1, WP_072361609.1, WP_072365502.1, WP_072357621.1, WP_072358745.1, WP_072366209.1, WP_072361967.1, WP_072364543.1